Purine nucleoside salvage in Desulfosarcina ovata subsp. ovata

Class: Purine metabolism. Proteins placed by automatic annotation (unreviewed entries).

Other members. Genes: deoD (DSCOOX_44030, A0A5K8AEU5)
